# Spliceosome - Bipolaris oryzae
KEGG pathway bor03040
Organism: Bipolaris oryzae (Eukaryotes > Fungi > Ascomycetes > Dothideomycetes)
Projected from a reference pathway through KEGG orthologs, so not all of it need apply to this organism.
Class: Genetic Information Processing > Transcription

[Genes]
* COCMIDRAFT_36884: hypothetical protein [K12836]
* COCMIDRAFT_5578: hypothetical protein [K12837]
* COCMIDRAFT_89834: hypothetical protein [K12811; EC 5.6.2.7]
* COCMIDRAFT_4374: hypothetical protein [K12812; EC 5.6.2.7]
* COCMIDRAFT_97942: hypothetical protein [K12858; EC 5.6.2.7]
* COCMIDRAFT_6252: hypothetical protein [K12854; EC 5.6.2.6]
* COCMIDRAFT_98125: hypothetical protein [K12852]
* COCMIDRAFT_79706: hypothetical protein [K12813; EC 5.6.2.6]
* COCMIDRAFT_104828: hypothetical protein [K28512]
* COCMIDRAFT_34997: hypothetical protein [K28450]
* COCMIDRAFT_39797: hypothetical protein [K28527]
* COCMIDRAFT_88503: hypothetical protein [K12816]
* COCMIDRAFT_3335: hypothetical protein [K12819]
* COCMIDRAFT_102262: hypothetical protein [K12820; EC 5.6.2.6]
* COCMIDRAFT_47760: hypothetical protein [K11086]
* COCMIDRAFT_23759: hypothetical protein [K11087]
* COCMIDRAFT_2311: hypothetical protein [K11096]
* COCMIDRAFT_35186: hypothetical protein [K11088]
* COCMIDRAFT_38918: hypothetical protein [K11097]
* COCMIDRAFT_7996: hypothetical protein [K11098]
* COCMIDRAFT_37729: hypothetical protein [K11099]
* COCMIDRAFT_57856: hypothetical protein [K11093]
* COCMIDRAFT_82575: hypothetical protein [K12821]
* COCMIDRAFT_86919: hypothetical protein [K12822]
* COCMIDRAFT_37248: hypothetical protein [K12823; EC 5.6.2.7]
* COCMIDRAFT_80993: hypothetical protein [K11092]
* COCMIDRAFT_21802: hypothetical protein [K11094]
* COCMIDRAFT_6040: hypothetical protein [K11094]
* COCMIDRAFT_107741: hypothetical protein [K12825]
* COCMIDRAFT_8426: hypothetical protein [K12826]
* COCMIDRAFT_25755: hypothetical protein [K12827]
* COCMIDRAFT_523: hypothetical protein [K12828]
* COCMIDRAFT_6751: hypothetical protein [K12829]
* COCMIDRAFT_84373: hypothetical protein [K12830]
* COCMIDRAFT_39349: hypothetical protein [K12831]
* COCMIDRAFT_33757: hypothetical protein [K12832]
* COCMIDRAFT_83749: hypothetical protein [K12833]
* COCMIDRAFT_5846: hypothetical protein [K12834]
* COCMIDRAFT_38503: hypothetical protein [K12839]
* COCMIDRAFT_4088: hypothetical protein [K12840]
* COCMIDRAFT_90351: hypothetical protein [K12842]
* COCMIDRAFT_104637: hypothetical protein [K12621]
* COCMIDRAFT_86287: hypothetical protein [K12622]
* COCMIDRAFT_39744: hypothetical protein [K12623]
* COCMIDRAFT_37503: hypothetical protein [K12624]
* COCMIDRAFT_5104: hypothetical protein [K12625]
* COCMIDRAFT_6274: hypothetical protein [K12626]
* COCMIDRAFT_105408: hypothetical protein [K12627]
* COCMIDRAFT_103122: hypothetical protein [K12843]
* COCMIDRAFT_89659: hypothetical protein [K12662]
* COCMIDRAFT_40064: hypothetical protein [K09567; EC 5.2.1.8]
* COCMIDRAFT_80760: hypothetical protein [K09567; EC 5.2.1.8]
* COCMIDRAFT_6101: hypothetical protein [K12844]
* COCMIDRAFT_23431: hypothetical protein [K12845]
* COCMIDRAFT_83449: hypothetical protein [K12855]
* COCMIDRAFT_95654: hypothetical protein [K12856]
* COCMIDRAFT_9232: hypothetical protein [K12857]
* COCMIDRAFT_81010: hypothetical protein [K12859]
* COCMIDRAFT_9655: hypothetical protein [K12859]
* COCMIDRAFT_5132: hypothetical protein [K12846]
* COCMIDRAFT_104082: hypothetical protein [K12847]
* COCMIDRAFT_2865: hypothetical protein [K11984]
* COCMIDRAFT_105985: hypothetical protein [K12848]
* COCMIDRAFT_77909: hypothetical protein [K12849]
* COCMIDRAFT_97376: hypothetical protein [K10599; EC 2.3.2.27]
* COCMIDRAFT_39082: hypothetical protein [K12860]
* COCMIDRAFT_38090: hypothetical protein [K12861]
* COCMIDRAFT_5269: hypothetical protein [K12862]
* COCMIDRAFT_9449: hypothetical protein [K12863]
* COCMIDRAFT_3298: hypothetical protein [K12864]
* COCMIDRAFT_34860: hypothetical protein [K03283]
* COCMIDRAFT_36440: hypothetical protein [K03283]
* COCMIDRAFT_84707: hypothetical protein [K06063]
* COCMIDRAFT_81267: hypothetical protein [K12867]
* COCMIDRAFT_3555: hypothetical protein [K12868]
* COCMIDRAFT_37583: hypothetical protein [K12869]
* COCMIDRAFT_29310: hypothetical protein [K12870]
* COCMIDRAFT_33980: hypothetical protein [K12733; EC 5.2.1.8]
* COCMIDRAFT_4107: hypothetical protein [K12871]
* COCMIDRAFT_3670: hypothetical protein [K12872]
* COCMIDRAFT_85638: hypothetical protein [K12873]
* COCMIDRAFT_99541: hypothetical protein [K12874]
* COCMIDRAFT_25995: hypothetical protein [K13106]
* COCMIDRAFT_84130: hypothetical protein [K13107]
* COCMIDRAFT_31098: hypothetical protein [K13108]
* COCMIDRAFT_93490: hypothetical protein [K13025; EC 5.6.2.7]
* COCMIDRAFT_40499: hypothetical protein [K12876]
* COCMIDRAFT_3586: hypothetical protein [K12877]
* COCMIDRAFT_102671: hypothetical protein [K12878]
* COCMIDRAFT_90003: hypothetical protein [K12880]
* COCMIDRAFT_95288: hypothetical protein [K12881]
* COCMIDRAFT_5082: hypothetical protein [K13174]
* COCMIDRAFT_108147: hypothetical protein [K12882]
* COCMIDRAFT_10106: hypothetical protein [K12883]
* COCMIDRAFT_25014: hypothetical protein [K12897]
